N-acetylneuraminate metabolism in Platysteira castanea

Class: Amino-sugar metabolism. Proteins placed by automatic annotation (unreviewed entries).

Member: N-acylneuraminate cytidylyltransferase (EC 2.7.7.43). Genes: Cmas (DYACAS_R07027, A0A7K5VSB0)
  an N-acylneuraminate + CTP = a CMP-N-acyl-beta-neuraminate + diphosphate [RHEA:11344]
